# Glycine, serine and threonine metabolism - Pseudomonas bijieensis
KEGG pathway pbz00260
Organism: Pseudomonas bijieensis (Prokaryotes > Bacteria > other Gammaproteobacteria > Pseudomonas)
Genes are placed on KEGG's reference pathway by orthology. The organism may not use every step.
Class: Metabolism > Amino acid metabolism

## Betaine degradation, bacteria, betaine => pyruvate (module M00975, complete in this genome)
Step 1: Betaine => N,N-Dimethylglycine. Betaine + NADH + H+ + Oxygen <=> N,N-Dimethylglycine + NAD+ + Formaldehyde + H2O (R13016, EC 1.14.13.251). Catalysed by glycine betaine monooxygenase A: gbcA (GN234_20695), GN234_28725, GN234_28855; glycine betaine monooxygenase B: gbcB (GN234_20700), GN234_28720.
Step 2: N,N-Dimethylglycine => Sarcosine. N,N-Dimethylglycine + 2 Oxidized ferredoxin + H2O <=> Sarcosine + Formaldehyde + 2 Reduced ferredoxin + 2 H+ (R13028, EC 1.5.7.3). Catalysed by N,N-dimethylglycine/sarcosine dehydrogenase: dgcA (GN234_20655); N,N-dimethylglycine/sarcosine dehydrogenase ferredoxin subunit: dgcB (GN234_20660); N,N-dimethylglycine/sarcosine catabolism electron transfer flavoprotein subunit alpha: GN234_20665; N,N-dimethylglycine/sarcosine catabolism electron transfer flavoprotein subunit beta: GN234_20670.
Step 3: Sarcosine => Glycine. Sarcosine + H2O + Oxygen <=> Glycine + Formaldehyde + Hydrogen peroxide (R00610, EC 1.5.3.1). Catalysed by sarcosine oxidase, subunit alpha: GN234_06210, GN234_20730; sarcosine oxidase, subunit beta: GN234_06200, GN234_20720; sarcosine oxidase, subunit delta: GN234_06205, GN234_20725; sarcosine oxidase, subunit gamma: GN234_06215, soxG (GN234_20735). Alternatively: Sarcosine + Tetrahydrofolate + Oxygen <=> Glycine + 5,10-Methylenetetrahydrofolate + Hydrogen peroxide (R12967, EC 1.5.3.24). Catalysed by sarcosine oxidase, subunit alpha: GN234_06210, GN234_20730; sarcosine oxidase, subunit beta: GN234_06200, GN234_20720; sarcosine oxidase, subunit delta: GN234_06205, GN234_20725; sarcosine oxidase, subunit gamma: GN234_06215, soxG. Alternatively: Sarcosine + 2 Oxidized ferredoxin + H2O <=> Glycine + Formaldehyde + 2 Reduced ferredoxin + 2 H+ (R13029, EC 1.5.7.3). Catalysed by N,N-dimethylglycine/sarcosine dehydrogenase: dgcA; N,N-dimethylglycine/sarcosine dehydrogenase ferredoxin subunit: dgcB; N,N-dimethylglycine/sarcosine catabolism electron transfer flavoprotein subunit alpha: GN234_20665; N,N-dimethylglycine/sarcosine catabolism electron transfer flavoprotein subunit beta: GN234_20670.
Step 4: Glycine <=> L-Serine. 5,10-Methylenetetrahydrofolate + Glycine + H2O <=> Tetrahydrofolate + L-Serine (R00945, EC 2.1.2.1). Catalysed by glycine hydroxymethyltransferase: GN234_20715, GN234_22495, GN234_23545.
Step 5: L-Serine => Pyruvate. L-Serine <=> Pyruvate + Ammonia (R00220, EC 4.3.1.17, 4.3.1.19). Catalysed by L-serine dehydratase: GN234_20590, GN234_24870; threonine dehydratase: GN234_01260, ilvA (GN234_04035), ilvA (GN234_16905).

## Threonine biosynthesis, aspartate => homoserine => threonine (module M00018, complete in this genome)
Step 1: L-Aspartate => 4-Phospho-L-aspartate. ATP + L-Aspartate <=> ADP + 4-Phospho-L-aspartate (R00480, EC 2.7.2.4). Catalysed by aspartate kinase: GN234_25420.
Step 2: 4-Phospho-L-aspartate => L-Aspartate 4-semialdehyde. L-Aspartate 4-semialdehyde + Orthophosphate + NADP+ <=> 4-Phospho-L-aspartate + NADPH + H+ (R02291, EC 1.2.1.11). Catalysed by aspartate-semialdehyde dehydrogenase: asd (GN234_27915).
Step 3: L-Aspartate 4-semialdehyde <=> L-Homoserine. L-Homoserine + NAD+ <=> L-Aspartate 4-semialdehyde + NADH + H+ (R01773, EC 1.1.1.3). Catalysed by homoserine dehydrogenase: GN234_12955, GN234_21895. Alternatively: L-Homoserine + NADP+ <=> L-Aspartate 4-semialdehyde + NADPH + H+ (R01775, EC 1.1.1.3). Catalysed by homoserine dehydrogenase: GN234_12955, GN234_21895.
Step 4: L-Homoserine => O-Phospho-L-homoserine. ATP + L-Homoserine <=> ADP + O-Phospho-L-homoserine (R01771, EC 2.7.1.39). Catalysed by phosphoserine / homoserine phosphotransferase: thrH (GN234_27355); homoserine kinase type II: GN234_18180.
Step 5: O-Phospho-L-homoserine => L-Threonine. O-Phospho-L-homoserine + H2O <=> L-Threonine + Orthophosphate (R01466, EC 4.2.3.1). Catalysed by threonine synthase: GN234_12950, GN234_21885, thrC (GN234_23550).

## Serine biosynthesis, glycerate-3P => serine (module M00020, complete in this genome)
Step 1: 3-Phospho-D-glycerate <=> 3-Phosphonooxypyruvate. 3-Phospho-D-glycerate + NAD+ <=> 3-Phosphonooxypyruvate + NADH + H+ (R01513, EC 1.1.1.95). Catalysed by D-3-phosphoglycerate dehydrogenase / 2-oxoglutarate reductase: serA (GN234_16875).
Step 2: 3-Phosphonooxypyruvate <=> O-Phospho-L-serine. O-Phospho-L-serine + 2-Oxoglutarate <=> 3-Phosphonooxypyruvate + L-Glutamate (R04173, EC 2.6.1.52). Catalysed by phosphoserine aminotransferase: serC (GN234_09975).
Step 3: O-Phospho-L-serine => L-Serine. O-Phospho-L-serine + H2O <=> L-Serine + Orthophosphate (R00582, EC 3.1.3.3). Catalysed by phosphoserine phosphatase: serB (GN234_15415); phosphoserine / homoserine phosphotransferase: thrH.

## Glycine cleavage system (module M00621, complete in this genome)
Step 1: Glycine + Lipoylprotein <=> [Protein]-S8-aminomethyldihydrolipoyllysine + CO2 (R03425, EC 1.4.4.2). Catalysed by glycine cleavage system P protein (glycine dehydrogenase): gcvP (GN234_24875).
Step 2: [Protein]-S8-aminomethyldihydrolipoyllysine + Tetrahydrofolate <=> Dihydrolipoylprotein + 5,10-Methylenetetrahydrofolate + Ammonia (R04125, EC 2.1.2.10). Catalysed by glycine cleavage system T protein (aminomethyltransferase): gcvT (GN234_19605), gcvT (GN234_24865).
Step 3: Dihydrolipoylprotein => Lipoylprotein. Dihydrolipoylprotein + NAD+ <=> Lipoylprotein + NADH + H+ (R03815, EC 1.8.1.4). Catalysed by dihydrolipoyl dehydrogenase: lpdA (GN234_18580), lpdA (GN234_26390).
Step 4: From the substrate of step 2: Glycine + Tetrahydrofolate => Ammonia + 5,10-Methylenetetrahydrofolate. Glycine + Tetrahydrofolate + NAD+ <=> 5,10-Methylenetetrahydrofolate + Ammonia + CO2 + NADH + H+ (R01221, EC 1.4.1.27). Catalysed by glycine cleavage system P protein (glycine dehydrogenase): gcvP; dihydrolipoyl dehydrogenase: lpdA; glycine cleavage system T protein (aminomethyltransferase): gcvT; glycine cleavage system H protein: gcvH (GN234_19610), gcvH (GN234_24880).

## Further reactions
- L-Aspartate 4-semialdehyde => L-2,4-Diaminobutanoate. L-Glutamate + L-Aspartate 4-semialdehyde <=> 2-Oxoglutarate + L-2,4-Diaminobutanoate (R06977, EC 2.6.1.76). Catalysed by diaminobutyrate-2-oxoglutarate transaminase: GN234_00925, GN234_09340.
- Betaine aldehyde => Betaine. Betaine aldehyde + NAD+ + H2O <=> Betaine + NADH + 2 H+ (R02565, EC 1.2.1.8). Catalysed by betaine-aldehyde dehydrogenase: betB (GN234_20565), GN234_24475.
- Betaine aldehyde => Betaine. Betaine aldehyde + NADP+ + H2O <=> Betaine + NADPH + 2 H+ (R02566, EC 1.2.1.8). Catalysed by betaine-aldehyde dehydrogenase: betB, GN234_24475.
- L-Threonine <=> Glycine. L-Threonine <=> Glycine + Acetaldehyde (R00751, EC 4.1.2.48). Catalysed by threonine aldolase: GN234_20705, ltaE (GN234_25410).
- Aminoacetone => Methylglyoxal. Aminoacetone + H2O + Oxygen <=> Methylglyoxal + Ammonia + Hydrogen peroxide (R02529, EC 1.4.3.4). Catalysed by monoamine oxidase: GN234_20345, GN234_29605.
- Glycine <=> L-Allothreonine. L-Allothreonine <=> Glycine + Acetaldehyde (R06171, EC 4.1.2.48). Catalysed by threonine aldolase: GN234_20705, ltaE.
- L-Allothreonine => L-2-Amino-3-oxobutanoic acid. L-Allothreonine + NADP+ <=> L-2-Amino-3-oxobutanoic acid + NADPH + H+ (R10851, EC 1.1.1.381). Catalysed by 3-hydroxy acid dehydrogenase / malonic semialdehyde reductase: GN234_15155.
- L-Threonine => 2-Oxobutanoate. L-Threonine <=> 2-Oxobutanoate + Ammonia (R00996, EC 4.3.1.19). Catalysed by threonine dehydratase: GN234_01260, ilvA.
- L-Serine => Phosphatidylserine. CDP-diacylglycerol + L-Serine <=> CMP + Phosphatidylserine (R01800, EC 2.7.8.8). Catalysed by CDP-diacylglycerol---serine O-phosphatidyltransferase: pssA (GN234_02680); CDP-diacylglycerol---serine O-phosphatidyltransferase: pssA (GN234_22960).
- L-Serine => L-Tryptophan. L-Serine + Indoleglycerol phosphate <=> L-Tryptophan + D-Glyceraldehyde 3-phosphate + H2O (R02722, EC 4.2.1.20). Catalysed by tryptophan synthase alpha chain: GN234_17475; tryptophan synthase beta chain: trpB (GN234_17480).
- D-Glycerate <=> Hydroxypyruvate. D-Glycerate + NAD+ <=> Hydroxypyruvate + NADH + H+ (R01388, EC 1.1.1.29, 1.1.1.81). Catalysed by glycerate dehydrogenase: GN234_13500; glyoxylate/hydroxypyruvate/2-ketogluconate reductase: GN234_23605; glyoxylate/hydroxypyruvate reductase: GN234_29480.
- D-Glycerate <=> Hydroxypyruvate. D-Glycerate + NADP+ <=> Hydroxypyruvate + NADPH + H+ (R01392, EC 1.1.1.79, 1.1.1.81). Catalysed by glyoxylate/hydroxypyruvate/2-ketogluconate reductase: GN234_23605; glyoxylate/hydroxypyruvate reductase: GN234_29480.
- D-Glycerate => 2-Phospho-D-glycerate. D-Glycerate + ATP <=> 2-Phospho-D-glycerate + ADP (R08572, EC 2.7.1.165). Catalysed by glycerate 2-kinase: GN234_06370; glycerate 2-kinase: GN234_26285.
- 2-Phospho-D-glycerate <=> 3-Phospho-D-glycerate (R01518, EC 5.4.2.12). Catalysed by 2,3-bisphosphoglycerate-independent phosphoglycerate mutase: GN234_16365.

## Modules complete in this genome
- Serine biosynthesis, glycerate-3P => serine (M00020)
- Threonine biosynthesis, aspartate => homoserine => threonine (M00018)
- Glycine cleavage system (M00621)
- Betaine degradation, bacteria, betaine => pyruvate (M00975)
